A KEGG organism pathway
Organism: Burkholderia sola (Prokaryotes > Bacteria > Betaproteobacteria > Burkholderia)
Genes are placed on KEGG's reference pathway by orthology. The organism may not use every step.
Only part of this genome's gene assignments is listed here.

Reaction sequence 1 (genes listed for only part of it):
1) 5-Phospho-alpha-D-ribose 1-diphosphate + L-Glutamine => 5-Phosphoribosylamine. 5-Phosphoribosylamine + Diphosphate + L-Glutamate <=> L-Glutamine + 5-Phospho-alpha-D-ribose 1-diphosphate + H2O (R01072, EC 2.4.2.14). Catalysed by amidophosphoribosyltransferase: purF (ACVQKU_28045).
2) 5-Phosphoribosylamine => 5'-Phosphoribosylglycinamide. Reaction R04144.
3) 5'-Phosphoribosylglycinamide => 5'-Phosphoribosyl-N-formylglycinamide. Reaction R04325 or R06974.
4) 5'-Phosphoribosyl-N-formylglycinamide => 2-(Formamido)-N1-(5'-phosphoribosyl)acetamidine. ATP + 5'-Phosphoribosyl-N-formylglycinamide + L-Glutamine + H2O <=> ADP + Orthophosphate + 2-(Formamido)-N1-(5'-phosphoribosyl)acetamidine + L-Glutamate (R04463, EC 6.3.5.3). Catalysed by phosphoribosylformylglycinamidine synthase: purL (ACVQKU_10025).
5) 2-(Formamido)-N1-(5'-phosphoribosyl)acetamidine => Aminoimidazole ribotide. ATP + 2-(Formamido)-N1-(5'-phosphoribosyl)acetamidine <=> ADP + Orthophosphate + Aminoimidazole ribotide (R04208, EC 6.3.3.1). Catalysed by phosphoribosylformylglycinamidine cyclo-ligase: purM (ACVQKU_03705).
6) Aminoimidazole ribotide => 5-Carboxyamino-1-(5-phospho-D-ribosyl)imidazole. Reaction R07404.
7) 5-Carboxyamino-1-(5-phospho-D-ribosyl)imidazole <=> 1-(5-Phospho-D-ribosyl)-5-amino-4-imidazolecarboxylate. Reaction R07405.
8) 1-(5-Phospho-D-ribosyl)-5-amino-4-imidazolecarboxylate <=> 1-(5'-Phosphoribosyl)-5-amino-4-(N-succinocarboxamide)-imidazole. Reaction R04591.
9) 1-(5'-Phosphoribosyl)-5-amino-4-(N-succinocarboxamide)-imidazole <=> 1-(5'-Phosphoribosyl)-5-amino-4-imidazolecarboxamide. 1-(5'-Phosphoribosyl)-5-amino-4-(N-succinocarboxamide)-imidazole <=> Fumarate + 1-(5'-Phosphoribosyl)-5-amino-4-imidazolecarboxamide (R04559, EC 4.3.2.2). Catalysed by adenylosuccinate lyase: purB (ACVQKU_03205).
10) 1-(5'-Phosphoribosyl)-5-amino-4-imidazolecarboxamide => 1-(5'-Phosphoribosyl)-5-formamido-4-imidazolecarboxamide. 10-Formyltetrahydrofolate + 1-(5'-Phosphoribosyl)-5-amino-4-imidazolecarboxamide <=> Tetrahydrofolate + 1-(5'-Phosphoribosyl)-5-formamido-4-imidazolecarboxamide (R04560, EC 2.1.2.3). Catalysed by phosphoribosylaminoimidazolecarboxamide formyltransferase / IMP cyclohydrolase: purH (ACVQKU_03335).
11) 1-(5'-Phosphoribosyl)-5-formamido-4-imidazolecarboxamide <=> IMP. IMP + H2O <=> 1-(5'-Phosphoribosyl)-5-formamido-4-imidazolecarboxamide (R01127, EC 3.5.4.10). Catalysed by phosphoribosylaminoimidazolecarboxamide formyltransferase / IMP cyclohydrolase: purH.

Reaction sequence 2 (genes listed for only part of it):
1) Xanthine => Urate. Reaction R02103 or R02107.
2) Urate => 5-Hydroxyisourate. Reaction R02106 or R09514.
3) 5-Hydroxyisourate => 5-Hydroxy-2-oxo-4-ureido-2,5-dihydro-1H-imidazole-5-carboxylate. Reaction R06601.
4) 5-Hydroxy-2-oxo-4-ureido-2,5-dihydro-1H-imidazole-5-carboxylate => (S)-Allantoin. 5-Hydroxy-2-oxo-4-ureido-2,5-dihydro-1H-imidazole-5-carboxylate <=> (S)-Allantoin + CO2 (R06604, EC 4.1.1.97). Catalysed by 2-oxo-4-hydroxy-4-carboxy-5-ureidoimidazoline decarboxylase: uraD (ACVQKU_10290).
5) (S)-Allantoin <=> Allantoate. (S)-Allantoin + H2O <=> Allantoate (R02425, EC 3.5.2.5). Catalysed by allantoinase: puuE (ACVQKU_10295).
6) Allantoate <=> Urea. Allantoate + H2O <=> (S)-Ureidoglycolate + Urea (R02422, EC 3.5.3.4). Catalysed by allantoicase: alc (ACVQKU_03110), alc (ACVQKU_10285).

Reaction sequence 3 (genes listed for only part of it):
1) IMP => N6-(1,2-Dicarboxyethyl)-AMP. Reaction R01135.
2) N6-(1,2-Dicarboxyethyl)-AMP => AMP. N6-(1,2-Dicarboxyethyl)-AMP <=> Fumarate + AMP (R01083, EC 4.3.2.2). Catalysed by adenylosuccinate lyase: purB.
3) AMP <=> ADP. Reaction R00127 or R00333.
4) ADP <=> ATP. ATP + NDP <=> ADP + Nucleoside triphosphate (R00331, EC 2.7.4.6). Catalysed by nucleoside-diphosphate kinase: ndk (ACVQKU_09470).

Further reactions:
  IMP => Inosine. IMP + H2O <=> Inosine + Orthophosphate (R01126, EC 3.1.3.5). Catalysed by 5'/3'-nucleotidase: surE (ACVQKU_09510).
  AMP => Adenosine. AMP + H2O <=> Adenosine + Orthophosphate (R00183, EC 3.1.3.5). Catalysed by 5'/3'-nucleotidase: surE.
  GDP <=> GTP. ATP + GDP <=> ADP + GTP (R00330, EC 2.7.4.6). Catalysed by nucleoside-diphosphate kinase: ndk.
  GMP => Guanosine. GMP + H2O <=> Guanosine + Orthophosphate (R01227, EC 3.1.3.5). Catalysed by 5'/3'-nucleotidase: surE.
  dADP <=> dATP. ATP + dADP <=> ADP + dATP (R01137, EC 2.7.4.6). Catalysed by nucleoside-diphosphate kinase: ndk.
  dAMP <=> Deoxyadenosine. dAMP + H2O <=> Deoxyadenosine + Orthophosphate (R02088, EC 3.1.3.5). Catalysed by 5'/3'-nucleotidase: surE.
  Xanthosine 5'-phosphate => Xanthosine. Xanthosine 5'-phosphate + H2O <=> Xanthosine + Orthophosphate (R02719, EC 3.1.3.5). Catalysed by 5'/3'-nucleotidase: surE.
  Urea => HCO3- + Ammonia. Urea + 2 H2O <=> HCO3- + 2 Ammonia (R13420, EC 3.5.1.5). Catalysed by urease subunit alpha: ureC (ACVQKU_04340); urease subunit beta: ACVQKU_04345; urease subunit gamma: ureA (ACVQKU_04350).
  dGDP <=> dGTP. ATP + dGDP <=> ADP + dGTP (R01857, EC 2.7.4.6). Catalysed by nucleoside-diphosphate kinase: ndk.
  dGMP <=> Deoxyguanosine. dGMP + H2O <=> Deoxyguanosine + Orthophosphate (R01968, EC 3.1.3.5). Catalysed by 5'/3'-nucleotidase: surE.
  N6-Succino-2-amino-2'-deoxyadenylate => dZMP. N6-Succino-2-amino-2'-deoxyadenylate <=> dZMP + Fumarate (R12851, EC 4.3.2.2). Catalysed by adenylosuccinate lyase: purB.
  dZDP => dZTP. dZDP + ATP <=> dZTP + ADP (R12853, EC 2.7.4.6). Catalysed by nucleoside-diphosphate kinase: ndk.
  IDP <=> ITP. ATP + IDP <=> ADP + ITP (R00722, EC 2.7.4.6). Catalysed by nucleoside-diphosphate kinase: ndk.
  dIDP <=> dITP. ATP + dIDP <=> ADP + dITP (R03530, EC 2.7.4.6). Catalysed by nucleoside-diphosphate kinase: ndk.
  3'-AMP => Adenosine. 3'-AMP + H2O <=> Adenosine + Orthophosphate (R01562, EC 3.1.3.6). Catalysed by 5'/3'-nucleotidase: surE.
  Guanosine 3'-phosphate => Guanosine. Guanosine 3'-phosphate + H2O <=> Guanosine + Orthophosphate (R02148, EC 3.1.3.6). Catalysed by 5'/3'-nucleotidase: surE.
  Sulfate => Adenylyl sulfate. ATP + Sulfate <=> Diphosphate + Adenylyl sulfate (R00529, EC 2.7.7.4). Catalysed by sulfate adenylyltransferase subunit 2: cysD (ACVQKU_13015).

This pathway is Purine metabolism - Burkholderia sola.
KEGG pathway bsoa00230
Class: Metabolism > Nucleotide metabolism

Modules complete in this genome:
  De novo purine biosynthesis, PRPP + glutamine => IMP (M00048)
  Adenine ribonucleotide biosynthesis, IMP => ADP,ATP (M00049)
  Purine degradation, xanthine => urea (M00546)
